L-histidine degradation into L-glutamate in Streptomyces gilvosporeus

Class: Amino-acid degradation. Proteins placed by automatic annotation (unreviewed entries).

Sub-pathway: N-formimidoyl-L-glutamate from L-histidine
Step 1 of 3: histidine ammonia-lyase (EC 4.3.1.3). Genes: hutH (B1H19_25850, A0A1V0TVY5)
  L-histidine = trans-urocanate + NH4(+) [RHEA:21232]
Step 2 of 3: urocanate hydratase (EC 4.2.1.49). Genes: hutU (B1H19_16990, A0A1V0TRR6)
  4-imidazolone-5-propanoate = trans-urocanate + H2O [RHEA:13101]
Step 3 of 3: imidazolonepropionase (EC 3.5.2.7). Genes: hutI (B1H19_16975, A0A1V0TRV6)
  4-imidazolone-5-propanoate + H2O = N-formimidoyl-L-glutamate [RHEA:23660]
